EMBL GEMs Lunatimonas lonarensis AK24: Valine, leucine and isoleucine degradation
Organism: Lunatimonas lonarensis AK24
4 reactions and 3 genes.
The model file names no subsystems; reactions are grouped by the subsystem or pathway that their identifiers have in BiGG, VMH, KEGG or MetaCyc, so a group may be only a fragment of its pathway.

1. 3-hydroxyacyl-CoA dehydratase (3-hydroxyisobutyryl-CoA) (mitochondria), EC 4.2.1.17
   H2O + 2-Methylprop-2-enoyl-CoA => (S)-3-Hydroxyisobutyryl-CoA  (cytosol)

2. 2 Methylprop 2 enoyl CoA  2 Methylbut 2 enoyl CoA, EC 4.2.1.17
   H2O + Trans-2-Methylbut-2-enoyl-CoA <=> (S)-3-Hydroxy-2-methylbutyryl-CoA  (cytosol)
   Genes: WP_010853079.1

3. 3 hydroxyacyl CoA dehydrogenase  2 Methylacetoacetyl CoA, EC 1.1.1.35
   NAD+ + (S)-3-Hydroxy-2-methylbutyryl-CoA <=> H+ + NADH + 2-Methyl-3-acetoacetyl-CoA  (cytosol)
   Genes: WP_010855946.1

4. 2-Methylacetyl-CoA thiolase, EC 2.3.1.9
   CoA + 2-Methyl-3-acetoacetyl-CoA => Acetyl-CoA + Propanoyl-CoA  (cytosol)
   Genes: WP_010855947.1

Genes: WP_010853079.1, WP_010855946.1, WP_010855947.1